Organism: Vibrio toranzoniae. Proteins placed by automatic annotation (unreviewed entries).

Other members. Genes: efp (APQ14_00985, A0A125P5W3)

Pathway: polypeptide chain elongation (protein biosynthesis) in Vibrio toranzoniae.
